Prubens (Penicillium-GEMs): genome-scale metabolic model of Penicillium rubens

The model has 2574 reactions, 3058 metabolites and 1786 genes. Metabolites by compartment: CCO-CYTOSOL 2529, CCO-MIT-LUM 200, CCO-PERI-BAC 163, CCO-EXTRACELLULAR 83, CCO-IN 17, CCO-RGH-ER-LUM 17, CCO-BOUNDARY 13, CCO-OUT 11, CCO-MIT-IMEM 9, CCO-PEROX-MEM 6, CCO-PM-BAC-NEG 6, CCO-OUT-CCO-IN 2, CCO-CHLOR-STR 1, CCO-GOLGI-LUM 1.
The model file names no subsystems; reactions are grouped by the subsystem or pathway that their identifiers have in BiGG, VMH, KEGG or MetaCyc, so a group may be only a fragment of its pathway.

Subsystems (reactions, genes):
- Reactions with no subsystem: 1016, 772
- Transport: 155, 139
- superpathway of chorismate metabolism: 26, 24
- Transport, plasma membrane: 22, 0
- superpathway of purine nucleotides de novo biosynthesis II: 20, 13
- tRNA charging: 17, 23
- superpathway of ergosterol biosynthesis I: 16, 19
- Purine metabolism: 14, 22
- superpathway of branched chain amino acid biosynthesis: 12, 15
- superpathway of fatty acid biosynthesis II (plant): 10, 6
- homolactic fermentation: 10, 10
- Formation of biomass: 10, 0
- L-histidine biosynthesis: 9, 6
- tRNA methylation (yeast): 9, 10
- versicolorin B biosynthesis: 9, 11
- stipitatate biosynthesis: 8, 4
- NAD de novo biosynthesis II (from tryptophan): 8, 8
- anditomin biosynthesis: 8, 10
- adenosylcobalamin biosynthesis II (aerobic): 8, 8
- L-arginine biosynthesis I (via L-ornithine): 8, 10
- Calvin-Benson-Bassham cycle: 8, 5
- aurofusarin biosynthesis: 8, 4
- superpathway of histidine, purine, and pyrimidine biosynthesis: 8, 10
- ergotamine biosynthesis: 7, 11
- nivalenol biosynthesis: 7, 6
- L-lysine biosynthesis IV: 7, 7
- (8E,10E)-dodeca-8,10-dienol biosynthesis: 7, 8
- Phenylalanine metabolism: 7, 10
- superpathway of phospholipid biosynthesis II (plants): 7, 7
- Pyrimidine metabolism: 7, 8
- flavin biosynthesis II (archaea): 7, 7
- Ac/N-end rule pathway: 6, 2
- calonectrin biosynthesis: 6, 8
- palmitate biosynthesis I (animals and fungi): 6, 1
- Cysteine and methionine metabolism: 6, 8
- cholesterol biosynthesis II (via 24,25-dihydrolanosterol): 6, 7
- gibberellin biosynthesis IV (Gibberella fujikuroi): 6, 5
- detoxification of reactive carbonyls in chloroplasts: 6, 6
- 2,5-xylenol and 3,5-xylenol degradation: 6, 11
- echinocandin B biosynthesis: 6, 1
- ubiquinol-6 bypass biosynthesis (eukaryotic): 6, 2
- fatty acid salvage: 5, 9
- tryptoquialanine biosynthesis: 5, 4
- fusarin C biosynthesis: 5, 5
- pyrimidine deoxyribonucleotides de novo biosynthesis III: 5, 3
- L-isoleucine degradation I: 5, 9
- lipoate biosynthesis and incorporation (yeast): 5, 2
- very long chain fatty acid biosynthesis II: 5, 2
- paspaline biosynthesis: 5, 4
- fatty acid beta-oxidation I: 5, 5
- hydroxylated fatty acid biosynthesis (plants): 5, 3
- sphingolipid recycling and degradation (yeast): 5, 3
- patulin biosynthesis: 5, 4
- colanic acid building blocks biosynthesis: 5, 5
- plant sterol biosynthesis: 5, 2
- superpathway of phospholipid biosynthesis I (bacteria): 5, 5
- superpathway of pentose and pentitol degradation: 5, 6
- ubiquinol-6 biosynthesis from 4-aminobenzoate (yeast): 5, 4
- L-leucine degradation I: 5, 13
- L-valine degradation I: 5, 10
- 8-O-methylfusarubin biosynthesis: 5, 5
- stellatic acid biosynthesis: 4, 0
- citreoisocoumarin and bikisocoumarin biosynthesis: 4, 1
- pyridine nucleotide cycling (plants): 4, 4
- sphingolipid biosynthesis (plants): 4, 5
- 10-cis-heptadecenoyl-CoA degradation (yeast): 4, 3
- griseofulvin biosynthesis: 4, 4
- purine deoxyribonucleosides degradation I: 4, 2
- Glycine, serine and threonine metabolism: 4, 6
- superpathway of purines degradation in plants: 4, 4
- superpathway of trichothecene biosynthesis: 4, 4
- purine deoxyribonucleosides salvage: 4, 2
- chlorinated phenols degradation: 4, 1
- L-rhamnose degradation II: 4, 4
- S-methyl-5-thio-alpha-D-ribose 1-phosphate degradation I: 4, 5
- N10-formyl-tetrahydrofolate biosynthesis: 4, 4
- coenzyme A biosynthesis I (prokaryotic): 4, 4
- pyridoxal 5'-phosphate salvage I: 4, 2
- sterol:steryl ester interconversion (yeast): 4, 2
- 3-phosphoinositide degradation: 4, 4
- (1'S,5'S)-averufin biosynthesis: 4, 4
- superpathway of allantoin degradation in yeast: 4, 5
- trans-4-hydroxy-L-proline degradation I: 4, 6
- purine nucleobases degradation I (anaerobic): 4, 6
- gliotoxin inactivation: 3, 2
- formaldehyde oxidation II (glutathione-dependent): 3, 3
- 4-hydroxyphenylacetate degradation: 3, 7
- oleate beta-oxidation (reductase-dependent, yeast): 3, 2
- oleate biosynthesis IV (anaerobic): 3, 1
- ajugose biosynthesis II (galactinol-independent): 3, 1
- L-lysine biosynthesis I: 3, 3
- Fructose and mannose metabolism: 3, 4
- superpathway of fatty acid biosynthesis initiation (E. coli): 3, 6
- viridicatumtoxin biosynthesis: 3, 4
- 2,4-dinitrotoluene degradation: 3, 7
- propane degradation I: 3, 5
- alkane oxidation: 3, 5
- gliotoxin biosynthesis: 3, 3
- L-arginine degradation VI (arginase 2 pathway): 3, 3
- Propanoate metabolism: 3, 2
- superpathway of N-acetylglucosamine, N-acetylmannosamine and N-acetylneuraminate degradation: 3, 3
- superpathway of mycolate biosynthesis: 3, 1
- biotin biosynthesis I: 3, 4
- Pentose and glucuronate interconversions: 3, 3
- phosphopantothenate biosynthesis I: 3, 3
- phosphinothricin tripeptide biosynthesis: 3, 3
- superpathway of tetracycline and oxytetracycline biosynthesis: 3, 1
- photorespiration: 3, 4
- Pyruvate metabolism: 3, 2
- xyloglucan degradation II (exoglucanase): 3, 1
- Benzoate degradation: 3, 3
- biotin biosynthesis II: 3, 2
- superpathway of methylglyoxal degradation: 3, 4
- spermine and spermidine degradation I: 3, 3
- olivetol biosynthesis: 3, 1
- Aminobenzoate degradation: 3, 3
- gluconeogenesis I: 3, 3
- fatty acid alpha-oxidation II: 3, 7
- [2Fe-2S] iron-sulfur cluster biosynthesis: 3, 3
- pentose phosphate pathway (oxidative branch) I: 3, 4
- Linoleic acid metabolism: 3, 3
- pterocarpan phytoalexins modification (maackiain, medicarpin, pisatin, phaseollin): 3, 2
- O-antigen building blocks biosynthesis (E. coli): 3, 3
- rifamycin B biosynthesis: 3, 8
- thiamine salvage II: 3, 2
- nicotinate degradation III: 3, 3
- L-alanine degradation II (to D-lactate): 3, 3
- L-tyrosine degradation I: 3, 3
- 3-phosphoinositide biosynthesis: 3, 4
- ethylene biosynthesis I (plants): 3, 4
- 2-methylcitrate cycle II: 3, 3
- pyruvate fermentation to hexanol (engineered): 3, 4
- Fatty acid elongation: 3, 3
- methyl phomopsenoate biosynthesis: 2, 0
- aromatic  glucosinolate activation: 2, 1
- 2-oxoglutarate decarboxylation to succinyl-CoA: 2, 2
- L-methionine biosynthesis I: 2, 2
- dehydro-D-arabinono-1,4-lactone biosynthesis: 2, 2
- adenine and adenosine salvage I: 2, 2
- Sesquiterpenoid and triterpenoid biosynthesis: 2, 2
- ascorbate glutathione cycle: 2, 2
- superpathway of L-cysteine biosynthesis (fungi): 2, 2
- 6-gingerol analog biosynthesis (engineered): 2, 2
- cyanide detoxification II: 2, 2
- trans-zeatin biosynthesis: 2, 1
- cyanate degradation: 2, 1
- cholesterol biosynthesis III (via desmosterol): 2, 2
- mixed acid fermentation: 2, 1
- aflatrem biosynthesis: 2, 1
- siroheme biosynthesis: 2, 1
- ammonia assimilation cycle III: 2, 2
- choline degradation II: 2, 1
- superpathway of 4-aminobutanoate degradation: 2, 5
- Citrate cycle (TCA cycle): 2, 1
- curcuminoid biosynthesis: 2, 2
- fructose 2,6-bisphosphate biosynthesis: 2, 2
- phytol degradation: 2, 6
- D-galactose degradation IV: 2, 2
- dibenzothiophene desulfurization: 2, 1
- D-galacturonate degradation III: 2, 2
- nitrate reduction V (assimilatory): 2, 2
- taurine biosynthesis I: 2, 1
- UDP-N-acetyl-D-galactosamine biosynthesis II: 2, 2
- 4-methyl-proline biosynthesis: 2, 2
- gamma-glutamyl cycle: 2, 6
- fusicoccin A biosynthesis: 2, 3
- (+)-camphor degradation: 2, 3
- sphingosine and sphingosine-1-phosphate metabolism: 2, 2
- (R)- and (S)-3-hydroxybutanoate biosynthesis (engineered): 2, 1
- superpathway of pyrimidine ribonucleosides salvage: 2, 2
- arabidopyrone biosynthesis: 2, 1
- spermine and spermidine degradation II: 2, 2
- Glyoxylate and dicarboxylate metabolism: 2, 4
- phytate degradation I: 2, 2
- Phenylpropanoid biosynthesis: 2, 4
- 10-trans-heptadecenoyl-CoA degradation (reductase-dependent, yeast): 2, 2
- NAD phosphorylation and dephosphorylation: 2, 3
- retinol biosynthesis: 2, 8
- saframycin A biosynthesis: 2, 4
- ferrichrome A biosynthesis: 2, 3
- cyclohexanol degradation: 2, 3
- nicotine degradation I (pyridine pathway): 2, 3
- L-citrulline biosynthesis: 2, 2
- NAD/NADH phosphorylation and dephosphorylation: 2, 3
- thiazole biosynthesis III (eukaryotes): 2, 1
- phospholipases: 2, 2
- 4-toluenesulfonate degradation I: 2, 1
- uracil degradation I (reductive): 2, 3
- solasodine glycosylation: 2, 5
- deoxynivalenol biosynthesis: 2, 2
- chlorosalicylate degradation: 2, 1
- heterolactic fermentation: 2, 2
- superpathway of L-methionine biosynthesis (by sulfhydrylation): 2, 2
- L-ornithine biosynthesis II: 2, 2
- anhydromuropeptides recycling II: 2, 2
- L-cysteine biosynthesis III (from L-homocysteine): 2, 3
- D-myo-inositol (1,4,5)-trisphosphate biosynthesis: 2, 2
- penicillin G and penicillin V biosynthesis: 2, 1
- anaerobic aromatic compound degradation (Thauera aromatica): 2, 3
- diacylglycerol and triacylglycerol biosynthesis: 2, 2
- fumigaclavine biosynthesis: 2, 4
- oleandomycin activation/inactivation: 2, 2
- pyruvate fermentation to butanoate: 2, 3
- tRNA splicing I: 2, 2
- lyngbyatoxin biosynthesis: 2, 1
- L-cysteine biosynthesis IX (Trichomonas vaginalis): 2, 3
- 9-cis, 11-trans-octadecadienoyl-CoA degradation (isomerase-dependent, yeast): 2, 1
- cannabinoid biosynthesis: 2, 1
- Novobiocin biosynthesis: 2, 2
- Glycolysis / Gluconeogenesis: 2, 3
- beta-alanine biosynthesis I: 2, 13
- secologanin and strictosidine biosynthesis: 2, 2
- octane oxidation: 2, 2
- lovastatin biosynthesis: 2, 3
- bikaverin biosynthesis: 2, 1
- L-lysine degradation V: 2, 3
- astaxanthin biosynthesis (bacteria, fungi, algae): 2, 3
- diploterol and cycloartenol biosynthesis: 2, 1
- papaverine biosynthesis: 2, 3
- fumitremorgin A biosynthesis: 2, 2
- glycogen biosynthesis II (from UDP-D-Glucose): 2, 1
- arsenate detoxification I (glutaredoxin): 2, 1
- fatty acid alpha-oxidation III: 2, 4
- suberin monomers biosynthesis: 2, 2
- Inositol phosphate metabolism: 2, 3
- holomycin biosynthesis: 2, 2
- mitochondrial L-carnitine shuttle: 2, 4
- allantoin degradation IV (anaerobic): 2, 2
- phosphatidate biosynthesis (yeast): 2, 2
- Glycerolipid metabolism: 2, 2
- NADH repair: 2, 2
- superpathway of guanine and guanosine salvage: 2, 2
- L-arabinose degradation I: 2, 4
- methylsalicylate degradation: 2, 1
- protein O-mannosylation I (yeast): 2, 4
- superpathway of (R,R)-butanediol biosynthesis: 2, 4
- aromatic biogenic amine degradation (bacteria): 2, 2
- ophiobolin F biosynthesis: 2, 3
- L-threonine biosynthesis: 2, 3
- superpathway of ubiquinol-6 biosynthesis (eukaryotic): 2, 2
- curcumin degradation: 2, 2
- galactitol degradation: 2, 2
- protein ubiquitination: 2, 2
- L-cysteine degradation I: 2, 2
- D-galactose detoxification: 2, 2
- phospholipid remodeling (phosphatidylethanolamine, yeast): 2, 2
- fatty acid alpha-oxidation I: 2, 1
- (-)-dehydrodiconiferyl alcohol degradation: 2, 1
- m-cresol degradation: 2, 3
- superpathway of coenzyme A biosynthesis III (mammals): 2, 2
- bile acid biosynthesis, neutral pathway: 2, 2
- superpathway of glycol metabolism and degradation: 2, 2
- nucleoside and nucleotide degradation (archaea): 2, 2
- Tryptophan metabolism: 2, 2
- methylglyoxal degradation VI: 2, 12
- icosapentaenoate biosynthesis I (lower eukaryotes): 2, 2
- diphthamide biosynthesis I (archaea): 2, 4
- myo-inositol biosynthesis: 2, 2
- superpathway of (Kdo)2-lipid A biosynthesis: 2, 2
- sulfoquinovosyl diacylglycerides and sulfoquinovosyl glycerol degradation: 2, 1
- formaldehyde assimilation I (serine pathway): 2, 2
- superpathway of L-arginine, putrescine, and 4-aminobutanoate degradation: 2, 4
- superpathway of NAD biosynthesis in eukaryotes: 2, 2
- unsaturated, even numbered fatty acid beta-oxidation: 2, 2
- purine nucleotides degradation II (aerobic): 2, 2
- L-cysteine biosynthesis I: 2, 3
- Ascorbate and aldarate metabolism: 2, 4
- brassicicene C biosynthesis: 2, 3
- D-arabitol degradation: 2, 2
- aflatoxins B2 and G2 biosynthesis: 2, 4
- apicidin biosynthesis: 2, 3
- isopenicillin N biosynthesis: 2, 2
- 3-hydroxy-L-homotyrosine biosynthesis: 2, 3
- paxilline and diprenylpaxilline biosynthesis: 2, 2
- nitroglycerin degradation: 2, 2
- 2-aminoethylphosphonate degradation III: 2, 3
- glucosinolate activation: 2, 1
- noradrenaline and adrenaline degradation: 2, 2
- fumiquinazoline D biosynthesis: 2, 2
- botryococcenes and methylated squalene biosynthesis: 2, 1
- dechlorogriseofulvin biosynthesis: 2, 3
- glutathione biosynthesis: 2, 2
- superpathway of acetate utilization and formation: 2, 2
- L-methionine biosynthesis III: 2, 4
- Fatty Acid Degradation: 2, 2
- plasmalogen degradation: 2, 1
- pyrimidine deoxyribonucleosides degradation: 2, 2
- superpathay of heme b biosynthesis from glutamate: 2, 1
- thioredoxin pathway: 1, 1
- S-methyl-5'-thioadenosine degradation II: 1, 3
- superpathway of dTDP-glucose-derived O-antigen building blocks biosynthesis: 1, 1
- L-tryptophan degradation VI (via tryptamine): 1, 2
- Limonene and pinene degradation: 1, 3
- D-arabinose degradation II: 1, 2
- L-serine biosynthesis II: 1, 1
- xanthine and xanthosine salvage: 1, 1
- reductive TCA cycle I: 1, 1
- cellulose degradation II (fungi): 1, 1
- fatty acid beta-oxidation V (unsaturated, odd number, di-isomerase-dependent): 1, 1
- folate transformations I: 1, 1
- queuosine biosynthesis II (queuine salvage): 1, 1
- C20 prostanoid biosynthesis: 1, 1
- prenylated FMNH2 biosynthesis: 1, 1
- reductive acetyl coenzyme A pathway I (homoacetogenic bacteria): 1, 1
- Arginine and proline metabolism: 1, 1
- toluene degradation IV (aerobic) (via catechol): 1, 1
- sulfate activation for sulfonation: 1, 1
- sulfite oxidation II: 1, 1
- pyridoxal 5'-phosphate salvage II (plants): 1, 1
- caffeine degradation V (bacteria, via trimethylurate): 1, 1
- kanamycin biosynthesis: 1, 1
- Nicotinate and nicotinamide metabolism: 1, 2
- FR-900098 and FR-33289 antibiotics biosynthesis: 1, 3
- dissimilatory sulfate reduction I (to hydrogen sufide)): 1, 1
- L-asparagine degradation III (mammalian): 1, 1
- trehalose degradation V: 1, 1
- pseudouridine degradation: 1, 2
- 4-hydroxyacetophenone degradation: 1, 2
- mangrove triterpenoid biosynthesis: 1, 1
- glycine biosynthesis IV: 1, 2
- L-asparagine biosynthesis II: 1, 1
- sulfoacetate degradation: 1, 2
- glycine biosynthesis III: 1, 1
- thiamine salvage III: 1, 1
- dolichol and dolichyl phosphate biosynthesis: 1, 2
- sulfur disproportionation I (anaerobic): 1, 1
- fusaric acid biosynthesis: 1, 2
- ceramide degradation: 1, 1
- oleate beta-oxidation (thioesterase-dependent, yeast): 1, 1
- uracil degradation III: 1, 1
- glutathione-peroxide redox reactions: 1, 1
- neurosporaxanthin biosynthesis: 1, 1
- D-serine metabolism: 1, 1
- acetoin degradation: 1, 1
- mannitol cycle: 1, 1
- incomplete reductive TCA cycle: 1, 1
- superpathway of pyrimidine deoxyribonucleotides de novo biosynthesis (E. coli): 1, 1
- 2-oxoisovalerate decarboxylation to isobutanoyl-CoA: 1, 1
- tRNA-uridine 2-thiolation (mammalian mitochondria): 1, 2
- beta-alanine biosynthesis IV: 1, 1
- sucrose degradation V (sucrose alpha-glucosidase): 1, 1
- 3-hydroxypropanoate cycle: 1, 1
- indole-3-acetate biosynthesis V (bacteria and fungi): 1, 1
- 4-nitrophenol degradation II: 1, 1
- Lysine degradation: 1, 0
- L-arginine degradation (Stickland reaction): 1, 1
- Chloroalkane and chloroalkene degradation: 1, 1
- 2,4-dichlorophenoxyacetate degradation: 1, 2
- GABA shunt: 1, 2
- dTDP-3-acetamido-alpha-D-fucose biosynthesis: 1, 1
- 4-aminobutanoate degradation III: 1, 3
- L-arginine degradation VII (arginase 3 pathway): 1, 1
- Thiamine metabolism: 1, 1
- aflatoxins B1 and G1 biosynthesis: 1, 3
- adenine and adenosine salvage V: 1, 1
- raspberry ketone biosynthesis: 1, 1
- norspermidine biosynthesis: 1, 1
- L-cysteine degradation III: 1, 2
- ribose phosphorylation: 1, 2
- alpha-cyclopiazonate detoxification: 1, 5
- betalamic acid biosynthesis: 1, 1
- pyrimidine ribonucleosides salvage II: 1, 1
- lactose degradation III: 1, 1
- adenine and adenosine salvage III: 1, 1
- adenine salvage: 1, 1
- hemoglobin degradation: 1, 1
- nitrate reduction IX (dissimilatory): 1, 1
- nitrate reduction III (dissimilatory): 1, 1
- L-glutamate biosynthesis IV: 1, 1
- sphingolipid biosynthesis (mammals): 1, 1
- purine ribonucleosides degradation: 1, 2
- superpathway of L-asparagine biosynthesis: 1, 1
- reactive oxygen species degradation: 1, 1
- plumbagin biosynthesis: 1, 1
- spermidine biosynthesis I: 1, 1
- jadomycin biosynthesis: 1, 1
- geranylgeranyl diphosphate biosynthesis: 1, 2
- pyrimidine deoxyribonucleotides biosynthesis from CTP: 1, 1
- Atrazine degradation: 1, 2
- alpha-tocopherol degradation: 1, 3
- indole-3-acetate biosynthesis III (bacteria): 1, 1
- glycerol degradation I: 1, 2
- myo-inositol degradation I: 1, 1
- homoglutathione biosynthesis: 1, 1
- L-phenylalanine degradation III: 1, 2
- glycerol degradation V: 1, 1
- D-galacturonate degradation II: 1, 1
- L-arginine degradation IV (arginine decarboxylase/agmatine deiminase pathway): 1, 3
- farnesylcysteine salvage pathway: 1, 1
- C4 photosynthetic carbon assimilation cycle, NAD-ME type: 1, 1
- mithramycin biosynthesis: 1, 1
- naphthalene degradation (anaerobic): 1, 2
- resorcinol degradation: 1, 2
- methanol oxidation to formaldehyde II: 1, 2
- UMP biosynthesis III: 1, 1
- superpathway of hexuronide and hexuronate degradation: 1, 1
- monoacylglycerol metabolism (yeast): 1, 1
- formate to nitrite electron transfer: 1, 1
- L-methionine degradation I (to L-homocysteine): 1, 1
- menaquinol-4 biosynthesis II: 1, 1
- nicotine degradation II (pyrrolidine pathway): 1, 1
- pyrimidine ribonucleosides salvage III: 1, 1
- 4-amino-2-methyl-5-diphosphomethylpyrimidine biosynthesis: 1, 1
- cardiolipin biosynthesis II: 1, 1
- creatinine degradation I: 1, 2
- all-trans-decaprenyl diphosphate biosynthesis: 1, 1
- Styrene degradation: 1, 1
- leukotriene biosynthesis: 1, 1
- sulfoacetaldehyde degradation III: 1, 1
- trehalose biosynthesis I: 1, 10
- acetoacetate degradation (to acetyl CoA): 1, 2
- isopropylamine degradation: 1, 2
- drosopterin and aurodrosopterin biosynthesis: 1, 3
- acetylaszonalenin biosynthesis: 1, 3
- L-dopa degradation: 1, 1
- Butanoate metabolism: 1, 3
- L-lysine degradation IV: 1, 2
- fusaridione A biosynthesis: 1, 2
- aspartate superpathway: 1, 0
- chitin degradation II (Vibrio): 1, 1
- L-arginine biosynthesis II (acetyl cycle): 1, 1
- arachidonate metabolites biosynthesis: 1, 1
- cellulose and hemicellulose degradation (cellulolosome): 1, 1
- Phenylalanine, tyrosine and tryptophan biosynthesis: 1, 1
- heme a biosynthesis: 1, 1
- Vitamin B6 metabolism: 1, 1
- pyrimidine ribonucleosides salvage I: 1, 1
- dimethyl sulfide degradation I: 1, 3
- peramine biosynthesis: 1, 3
- diphthamide biosynthesis II (eukaryotes): 1, 1
- ergothioneine biosynthesis II (fungi): 1, 1
- oxalate degradation V: 1, 1
- glutathione-mediated detoxification I: 1, 5
- icosapentaenoate biosynthesis V (8-desaturase, lower eukaryotes): 1, 1
- nitrilotriacetate degradation: 1, 1
- pyrimidine deoxyribonucleotides dephosphorylation: 1, 1
- formaldehyde assimilation III (dihydroxyacetone cycle): 1, 2
- Steroid hormone biosynthesis: 1, 1
- oxalate biosynthesis: 1, 1
- superpathway of cytosolic glycolysis (plants), pyruvate dehydrogenase and TCA cycle: 1, 3
- esculetin biosynthesis: 1, 1
- 4-oxopentanoate degradation: 1, 2
- phenolphthiocerol biosynthesis: 1, 1
- histamine degradation: 1, 1
- protein N-glycosylation processing of proteins targeted for retention in cellular organelles (cis-Golgi, yeast): 1, 1
- superpathway of unsaturated fatty acids biosynthesis (E. coli): 1, 1
- beta-alanine biosynthesis II: 1, 1
- chitin degradation I (archaea): 1, 1
- serotonin degradation: 1, 1
- actinomycin D biosynthesis: 1, 1
- dimethyl sulfide degradation II (oxidation): 1, 1
- phospholipid remodeling (phosphatidylcholine, yeast): 1, 1
- resveratrol biosynthesis: 1, 1
- ppGpp biosynthesis: 1, 1
- toxoflavin biosynthesis: 1, 1
- 1,4-dichlorobenzene degradation: 1, 2
- gamma-butyrobetaine degradation: 1, 1
- N-acetylglucosamine degradation II: 1, 1
- Ubiquinone and other terpenoid-quinone biosynthesis: 1, 1
- Bisphenol degradation: 1, 2
- di-homo-gamma-linolenate metabolites biosynthesis: 1, 1
- inositol diphosphates biosynthesis: 1, 1
- urea degradation II: 1, 2
- icosapentaenoate biosynthesis VI (fungi): 1, 1
- Pentose phosphate pathway: 1, 1
- quinate degradation II: 1, 1
- D-galactose degradation II: 1, 1
- glycogen degradation I: 1, 1
- thiamine diphosphate biosynthesis III (Staphylococcus): 1, 1
- acetyl-CoA fermentation to butanoate II: 1, 1
- Pantothenate and CoA biosynthesis: 1, 0
- superpathway of pyridoxal 5'-phosphate biosynthesis and salvage: 1, 1
- L-lysine degradation XI (mammalian): 1, 1
- 2-nitrobenzoate degradation I: 1, 2
- L-tryptophan degradation XI (mammalian, via kynurenine): 1, 1
- L-leucine degradation III: 1, 3
- catechol degradation to beta-ketoadipate: 1, 1
- pyruvate fermentation to acetate VIII: 1, 1
- ajmaline and sarpagine biosynthesis: 1, 1
- 10-trans-heptadecenoyl-CoA degradation (MFE-dependent, yeast): 1, 1
- ethylene biosynthesis II (microbes): 1, 1
- mandelate degradation I: 1, 2
- chaetoglobosin A biosynthesis: 1, 1
- choline-O-sulfate degradation: 1, 1
- coumestrol biosynthesis: 1, 3
- L-arginine degradation VIII (arginine oxidase pathway): 1, 1
- Transport, mitochondrial membrane: 1, 0
- superpathway of fucose and rhamnose degradation: 1, 9
- D-threitol degradation: 1, 1
- 1,3-propanediol biosynthesis (engineered): 1, 18
- Retinol metabolism: 1, 1
- arsenate detoxification III (mycothiol): 1, 3
- methyl tert-butyl ether degradation: 1, 4
- bile acid 7beta-dehydroxylation: 1, 3
- superpathway of hexitol degradation (bacteria): 1, 1
- linuron degradation: 1, 3
- S-methyl-5'-thioadenosine degradation III: 1, 1
- xylitol degradation: 1, 2
- fumitremorgin C biosynthesis: 1, 1
- 1,3-dimethylbenzene degradation to 3-methylbenzoate: 1, 1
- coniferin metabolism: 1, 1
- lipoate biosynthesis and incorporation I: 1, 1
- Folate biosynthesis: 1, 1
- nitrate reduction VI (assimilatory): 1, 1
- D-malate degradation: 1, 1
- L-fucose degradation II: 1, 1
- Streptomycin biosynthesis: 1, 1
- mevalonate degradation: 1, 1
- oxalate degradation VI: 1, 1
- gentisate degradation II: 1, 5
- adenine and adenosine salvage VI: 1, 1
- ethylene biosynthesis IV (engineered): 1, 1
- phosphatidylcholine biosynthesis V: 1, 1
- D-gluconate degradation: 1, 1
- ketogluconate metabolism: 1, 1
- UDP-N-acetyl-D-galactosamine biosynthesis III: 1, 1
- UREA CYCLE: 1, 1
- pentose phosphate pathway (non-oxidative branch): 1, 1
- glycerophosphodiester degradation: 1, 1
- Starch and sucrose metabolism: 1, 3
- inosine 5'-phosphate degradation: 1, 1
- phloridzin biosynthesis: 1, 1
- very long chain fatty acid biosynthesis I: 1, 1
- aucuparin biosynthesis: 1, 1
- Glycerophospholipid metabolism: 1, 1
- 4-nitrophenol degradation I: 1, 1
- superpathway of acetyl-CoA biosynthesis: 1, 1
- vitamin E biosynthesis (tocopherols): 1, 3
- pyrimidine nucleobases salvage I: 1, 1
- D-glucuronate degradation II: 1, 1
- spermine biosynthesis: 1, 1
- jasmonic acid biosynthesis: 1, 3
- 1,8-cineole degradation: 1, 1
- capsaicin biosynthesis: 1, 2
- sorgoleone biosynthesis: 1, 1
- oleate beta-oxidation (isomerase-dependent, yeast): 1, 1
- inosine-5'-phosphate biosynthesis II: 1, 1
- 1,4-dimethylbenzene degradation to 4-methylbenzoate: 1, 1
- alpha-cyclopiazonate biosynthesis: 1, 1
- cis-vaccenate biosynthesis: 1, 1
- vitamin B6 degradation: 1, 1
- creatinine degradation II: 1, 1
- nicotine biosynthesis: 1, 0
- pyrimidine nucleobases salvage II: 1, 1
- ferrichrome biosynthesis: 1, 2
- myo-, chiro- and scyllo-inositol degradation: 1, 5
- dTDP-D-desosamine biosynthesis: 1, 1
- cholesterol biosynthesis I: 1, 2
- stearate biosynthesis I (animals and fungi): 1, 1
- pyrimidine deoxyribonucleotide phosphorylation: 1, 1
- D-arabinose degradation I: 1, 1
- harzianum A and trichodermin biosynthesis: 1, 1
- propanoyl CoA degradation I: 1, 2
- cholesterol degradation to androstenedione II (cholesterol dehydrogenase): 1, 1
- linoleate biosynthesis I (plants): 1, 2
- L-arginine degradation I (arginase pathway): 1, 1
- L-tryptophan degradation X (mammalian, via tryptamine): 1, 1
- Valine, leucine and isoleucine biosynthesis: 1, 2
- superpathway of salicylate degradation: 1, 1
- bassianin and desmethylbassianin biosynthesis: 1, 1
- NADPH repair (prokaryotes): 1, 1
- glyoxylate assimilation: 1, 2
- D-galactarate degradation I: 1, 2
- 2-methylcitrate cycle I: 1, 1
- pyruvate fermentation to ethanol II: 1, 1
- dehydroscoulerine biosynthesis: 1, 2
- palmitoleate biosynthesis I (from (5Z)-dodec-5-enoate): 1, 1
- acrylate degradation: 1, 1
- formaldehyde oxidation IV (thiol-independent): 1, 1
- trans-3-hydroxy-L-proline degradation: 1, 1
- N6-L-threonylcarbamoyladenosine37-modified tRNA biosynthesis: 1, 1
- glycine betaine biosynthesis III (plants): 1, 1
- GDP-D-perosamine biosynthesis: 1, 1
- 2-deoxy-D-glucose 6-phosphate degradation: 1, 1
- D-galactonate degradation: 1, 1
- L-carnitine biosynthesis: 1, 1
- tetrapyrrole biosynthesis II (from glycine): 1, 1
- homofuraneol biosynthesis: 1, 2
- D-sorbitol degradation I: 1, 1
- deacetylcephalosporin C biosynthesis: 1, 2
- Porphyrin and chlorophyll metabolism: 1, 1
- acetyl-CoA biosynthesis II (NADP-dependent pyruvate dehydrogenase): 1, 1
- L-phenylalanine degradation IV (mammalian, via side chain): 1, 1
- 4-toluenecarboxylate degradation: 1, 1
- superpathway of aromatic compound degradation via 3-oxoadipate: 1, 2
- 2-oxobutanoate degradation I: 1, 4
- aldoxime degradation: 1, 1
- glutaminyl-tRNAgln biosynthesis via transamidation: 1, 1
- (3S)-diazinane-3-carboxylate biosynthesis: 1, 1
- Amino sugar and nucleotide sugar metabolism: 1, 2
- juvenile hormone III biosynthesis I: 1, 1
- CMP-8-amino-3,8-dideoxy-D-manno-octulosonate biosynthesis: 1, 1
- emetine biosynthesis: 1, 1
- putrescine degradation III: 1, 1
- (4Z,7Z,10Z,13Z,16Z)-docosapentaenoate biosynthesis (6-desaturase): 1, 1
- superpathway of L-arginine and L-ornithine degradation: 1, 1
- sphingolipid biosynthesis (yeast): 1, 1
- trans-4-hydroxy-L-proline degradation II: 1, 1
- artemisinin biosynthesis: 1, 1
- glycine betaine biosynthesis I (Gram-negative bacteria): 1, 1
- indole-3-acetate biosynthesis II: 1, 1
- methylglyoxal degradation V: 1, 1
- 2-nitrophenol degradation: 1, 4
- pyridoxal 5'-phosphate biosynthesis II: 1, 2
- vindoline and vinblastine biosynthesis: 1, 1
- sporopollenin precursors biosynthesis: 1, 1
- 4-hydroxymandelate degradation: 1, 2
- Carbon fixation pathways in prokaryotes: 1, 1
- Methane metabolism: 1, 1
- glycine biosynthesis II: 1, 1
- sulfite oxidation I: 1, 1
- superpathway of taurine degradation: 1, 3
- UDP-alpha-D-glucuronate biosynthesis (from myo-inositol): 1, 1
- phenazine-1-carboxylate biosynthesis: 1, 1
- candicidin biosynthesis: 1, 1
- L-glutamate biosynthesis III: 1, 1
- 4-nitrotoluene degradation I: 1, 1
- 3-chlorocatechol degradation I (ortho): 1, 1
- Histidine metabolism: 1, 1
- 3-phenylpropanoate degradation: 1, 2
- glycerol-3-phosphate shuttle: 1, 2
- 5'-deoxyadenosine degradation I: 1, 1
- docosahexaenoate biosynthesis I (lower eukaryotes): 1, 1
- 3-(4-sulfophenyl)butanoate degradation: 1, 1
- S-methyl-5-thio-alpha-D-ribose 1-phosphate degradation II: 1, 1
- anhydromuropeptides recycling I: 1, 1
- NADPH repair (eukaryotes): 1, 1
- phosalacine biosynthesis: 1, 1
- queuosine biosynthesis: 1, 1
- glucose degradation (oxidative): 1, 1
- anaerobic energy metabolism (invertebrates, cytosol): 1, 0
- beta-Alanine metabolism: 1, 9
- hypotaurine degradation: 1, 9
- gondoate biosynthesis (anaerobic): 1, 1
- rutin degradation: 1, 1
- glycogen biosynthesis III (from alpha-maltose 1-phosphate): 1, 10
- heme b biosynthesis II (anaerobic): 1, 1
- Primary bile acid biosynthesis: 1, 1
- aminopropanol phosphate biosynthesis II: 1, 2
- thio-molybdenum cofactor biosynthesis: 1, 1
- L-homoserine biosynthesis: 1, 1
- guadinomine B biosynthesis: 1, 7
- rutin degradation (plants): 1, 1
- ethanol degradation I: 1, 3
- gallate degradation II: 1, 1
- L-ascorbate biosynthesis V: 1, 1
- pyrimidine deoxyribonucleotides de novo biosynthesis II: 1, 0
- 3-chlorotoluene degradation II: 1, 1
- flavin biosynthesis III (fungi): 1, 2
- ADP-L-glycero-beta-D-manno-heptose biosynthesis: 1, 1
- L-threonine degradation III (to methylglyoxal): 1, 4
- nitrate reduction II (assimilatory): 1, 1
- Nitrogen metabolism: 1, 1
- anthranilate degradation II (aerobic): 1, 3
- lipoate biosynthesis and incorporation III (Bacillus): 1, 1
- L-threonine degradation V: 1, 2
- Caprolactam degradation: 1, 1
- L-dopa and L-dopachrome biosynthesis: 1, 2
- citrate degradation: 1, 1
- phenylethylamine degradation I: 1, 1
- L-carnitine degradation II: 1, 1
- oleate biosynthesis II (animals and fungi): 1, 1
- TCA cycle IV (2-oxoglutarate decarboxylase): 1, 1
- superpathway of cholesterol degradation I (cholesterol oxidase): 1, 1
- molybdenum cofactor biosynthesis: 1, 1
- mannitol degradation II: 1, 2
- L-ascorbate biosynthesis IV: 1, 1
- phenol degradation I (aerobic): 1, 1
- caffeine degradation III (bacteria, via demethylation): 1, 1
- melibiose degradation: 1, 1
- cis-zeatin biosynthesis: 1, 1
- cyclooctatin biosynthesis: 1, 1
- atrazine degradation I (aerobic): 1, 1
- D-galactose degradation I (Leloir pathway): 1, 1
- superpathway of betalain biosynthesis: 1, 1
- L-alanine biosynthesis I: 1, 2
- aerobactin biosynthesis: 1, 1
- Exchange reactions: 1, 0

Biomass reaction biomass formation: 0.04 part of biomass + 0.25 part of biomass + 0.0001 part of biomass + 0.01 part of biomass + 104 H2O + 0.45 part of biomass + 0.08 part of biomass + 0.035 part of biomass => biomass